Hexose metabolism in Solimicrobium silvestre

Class: Carbohydrate metabolism. Proteins placed by automatic annotation (unreviewed entries).

Member: aldose 1-epimerase (EC 5.1.3.3). Genes: S2091_1788 (A0A2S9H098)
  alpha-D-glucose = beta-D-glucose [RHEA:10264]
